Organism: Vaccinium macrocarpon
Source: MapMan bin assignment (PLAZA 5.0)

Genes assigned to this bin (3):
- vmacro06775
- vmacro06776
- vmacro09891

MapMan bin: Protein biosynthesis > ribosome biogenesis > small ribosomal subunit (SSU) > SSU proteome > component RPS20
Identifier: 17.1.3.1.22
Parent bin: Protein biosynthesis > ribosome biogenesis > small ribosomal subunit (SSU) > SSU proteome
